Organism: Streptomyces davaonensis JCM 4913. Proteins placed by automatic annotation (unreviewed entries).

Sub-pathway: UDP-alpha-D-glucuronate from UDP-alpha-D-glucose
Step 1 of 1: UDP-glucose 6-dehydrogenase (EC 1.1.1.22). Genes: rkpK1 (BN159_0695, K4QXH1), rkpK3 (BN159_5239, K4R8D2)
  UDP-alpha-D-glucose + 2 NAD(+) + H2O = UDP-alpha-D-glucuronate + 2 NADH + 3 H(+) [RHEA:23596]

Pathway: UDP-alpha-D-glucuronate biosynthesis (nucleotide-sugar biosynthesis) in Streptomyces davaonensis JCM 4913.
